L-serine biosynthesis in Vreelandella sulfidaeris

Class: Amino-acid biosynthesis. Proteins placed by automatic annotation (unreviewed entries).

Sub-pathway: L-serine from 3-phospho-D-glycerate
Step 1 of 3: phosphoglycerate dehydrogenase (EC 1.1.1.95); 2-oxoglutarate reductase (EC 1.1.1.399). Genes: DQ400_14705 (A0A365TKG5)
  (2R)-3-phosphoglycerate + NAD(+) = 3-phosphooxypyruvate + NADH + H(+) [RHEA:12641]
  (R)-2-hydroxyglutarate + NAD(+) = 2-oxoglutarate + NADH + H(+) [RHEA:49612]
Step 2 of 3: phosphoserine transaminase (EC 2.6.1.52). Genes: serC (DQ400_00935, A0A365TT66)
  O-phospho-L-serine + 2-oxoglutarate = 3-phosphooxypyruvate + L-glutamate [RHEA:14329]
  4-(phosphooxy)-L-threonine + 2-oxoglutarate = (R)-3-hydroxy-2-oxo-4-phosphooxybutanoate + L-glutamate [RHEA:16573]
Step 3 of 3: phosphoserine phosphatase (EC 3.1.3.3). Genes: serB (DQ400_02695, A0A365TU79)
  O-phospho-D-serine + H2O = D-serine + phosphate [RHEA:24873]
  O-phospho-L-serine + H2O = L-serine + phosphate [RHEA:21208]
